L-asparagine biosynthesis in Atlantisia rogersi

Class: Amino-acid biosynthesis. Proteins placed by automatic annotation (unreviewed entries).

Sub-pathway: L-asparagine from L-aspartate (L-Gln route)
Step 1 of 1: asparagine synthase (glutamine-hydrolyzing) (EC 6.3.5.4). Genes: Asns (ATLROG_R04885, A0A7L3W984)
  L-aspartate + L-glutamine + ATP + H2O = L-asparagine + L-glutamate + AMP + diphosphate + H(+) [RHEA:12228]
